L-cysteine biosynthesis in Allostigmatella erecta

Class: Amino-acid biosynthesis. Proteins placed by automatic annotation (unreviewed entries).

Sub-pathway: L-cysteine from L-serine
Step 2 of 2: cysteine synthase (EC 2.5.1.47). Genes: SAMN05443639_108326 (A0A1I0K1W4)
  O-acetyl-L-serine + hydrogen sulfide = L-cysteine + acetate [RHEA:14829]
